A KEGG organism pathway
Organism: Desulfohalobium retbaense (Prokaryotes > Bacteria > Thermodesulfobacteriota > Desulfohalobium)
Genes are placed on KEGG's reference pathway by orthology. The organism may not use every step.

[Reaction sequence 1 (genes listed for only part of it)]
1) D-Glucose 1-phosphate => ADP-glucose. Reaction R00948. No gene is listed for this step.
2) ADP-glucose => Amylose. ADP-glucose + Amylose <=> ADP + Amylose (R02421, EC 2.4.1.21). Catalysed by starch synthase: Dret_0814.
3) Amylose <=> Starch (R02110, EC 2.4.1.18). Catalysed by 1,4-alpha-glucan branching enzyme: Dret_0036.
4) Starch => Maltodextrin. Starch + n H2O <=> (n+1) Maltodextrin (R11261, EC 3.2.1.68). Catalysed by isoamylase: Dret_0906.
5) Maltodextrin <=> 1-alpha-D-[(1->4)-alpha-D-Glucosyl](n-1)-alpha-D-glucopyranoside (R01824, EC 5.4.99.15). Catalysed by (1->4)-alpha-D-glucan 1-alpha-D-glucosylmutase: Dret_0039.
6) 1-alpha-D-[(1->4)-alpha-D-Glucosyl](n-1)-alpha-D-glucopyranoside => alpha,alpha-Trehalose. 1-alpha-D-[(1->4)-alpha-D-Glucosyl](n-1)-alpha-D-glucopyranoside + H2O <=> alpha,alpha-Trehalose + Maltodextrin (R11256, EC 3.2.1.141). Catalysed by maltooligosyltrehalose trehalohydrolase: Dret_0037.

[Reaction sequence 2]
1) Starch => D-Glucose 1-phosphate. Starch + Orthophosphate <=> Amylose + D-Glucose 1-phosphate (R02111, EC 2.4.1.1). Catalysed by glycogen phosphorylase: Dret_2169; 4-alpha-glucanotransferase: Dret_0041.
2) D-Glucose 1-phosphate <=> D-Glucose 6-phosphate (R08639, EC 5.4.2.2). Catalysed by phosphoglucomutase: Dret_1330; phosphomannomutase / phosphoglucomutase: Dret_0485.

[Further reactions]
* D-Glucose 1-phosphate => UDP-glucose. UTP + D-Glucose 1-phosphate <=> Diphosphate + UDP-glucose (R00289, EC 2.7.7.9). Catalysed by UTP--glucose-1-phosphate uridylyltransferase: Dret_1722, Dret_1572.
* D-Glucose => D-Glucose 6-phosphate. ATP + D-Glucose <=> ADP + D-Glucose 6-phosphate (R00299, EC 2.7.1.2). Catalysed by glucokinase: Dret_0813.
* D-Glucose + ADP-glucose => alpha,alpha-Trehalose. ADP-glucose + D-Glucose <=> alpha,alpha-Trehalose + ADP (R08946, EC 2.4.1.245). Catalysed by trehalose synthase: Dret_0427.
* D-Glucose + UDP-glucose => alpha,alpha-Trehalose. UDP-glucose + D-Glucose <=> alpha,alpha-Trehalose + UDP (R11306, EC 2.4.1.245). Catalysed by trehalose synthase: Dret_0427.
* D-Glucose 6-phosphate <=> D-Fructose 6-phosphate (R00771, EC 5.3.1.9). Catalysed by glucose-6-phosphate isomerase: Dret_2494.
* UDP-glucose + D-Glucose 6-phosphate => alpha,alpha'-Trehalose 6-phosphate. UDP-glucose + alpha-D-Glucose 6-phosphate <=> UDP + alpha,alpha'-Trehalose 6-phosphate (R02737, EC 2.4.1.15). Catalysed by trehalose 6-phosphate synthase: Dret_1902.
* alpha,alpha'-Trehalose 6-phosphate => alpha,alpha-Trehalose. alpha,alpha'-Trehalose 6-phosphate + H2O <=> alpha,alpha-Trehalose + Orthophosphate (R02778, EC 3.1.3.12). Catalysed by trehalose 6-phosphate phosphatase: Dret_1903.
* D-Glucose 1-phosphate + ADP-glucose => alpha-Maltose 1-phosphate. ADP-glucose + D-Glucose 1-phosphate <=> ADP + alpha-Maltose 1-phosphate (R11530, EC 2.4.1.342). Catalysed by alpha-maltose-1-phosphate synthase: Dret_1978.
* alpha-Maltose 1-phosphate => Amylose. alpha-Maltose 1-phosphate + Amylose(n) <=> Orthophosphate + Amylose(n+2) (R09994, EC 2.4.99.16). Catalysed by starch synthase (maltosyl-transferring): Dret_0034.
* Starch <=> Dextrin + Maltose (R02112, EC 3.2.1.1). Catalysed by maltose alpha-D-glucosyltransferase / alpha-amylase: Dret_0035.
* Maltose <=> alpha,alpha-Trehalose (R01557, EC 5.4.99.16). Catalysed by maltose alpha-D-glucosyltransferase / alpha-amylase: Dret_0035.
* Maltose => D-Glucose + Amylose. Amylose + n D-Glucose <=> n Maltose (R05196, EC 2.4.1.25). Catalysed by 4-alpha-glucanotransferase: Dret_0041.
* Maltodextrin => Maltose. Maltodextrin + H2O <=> Maltose (R11262, EC 3.2.1.1). Catalysed by maltose alpha-D-glucosyltransferase / alpha-amylase: Dret_0035.

This pathway is Starch and sucrose metabolism - Desulfohalobium retbaense.
KEGG pathway drt00500
Class: Metabolism > Carbohydrate metabolism
